Organism: Pedobacter paludis. Proteins placed by automatic annotation (unreviewed entries).

Sub-pathway: (S)-tetrahydrodipicolinate from L-aspartate
Step 1 of 4: aspartate kinase (EC 2.7.2.4). Genes: DF947_04135 (A0A317F3T7), DF947_02575 (A0A317F7I3)
  L-aspartate + ATP = 4-phospho-L-aspartate + ADP [RHEA:23776]
Step 1 of 4: aspartate kinase (EC 2.7.2.4); homoserine dehydrogenase (EC 1.1.1.3). Genes: DF947_15405 (A0A317EWQ4)
  L-aspartate + ATP = 4-phospho-L-aspartate + ADP [RHEA:23776]
  L-homoserine + NAD(+) = L-aspartate 4-semialdehyde + NADH + H(+) [RHEA:15757]
  L-homoserine + NADP(+) = L-aspartate 4-semialdehyde + NADPH + H(+) [RHEA:15761]
Step 2 of 4: aspartate-semialdehyde dehydrogenase (EC 1.2.1.11). Genes: asd (DF947_16965, A0A317EUH9)
  L-aspartate 4-semialdehyde + phosphate + NADP(+) = 4-phospho-L-aspartate + NADPH + H(+) [RHEA:24284]
Step 3 of 4: 4-hydroxy-tetrahydrodipicolinate synthase (EC 4.3.3.7). Genes: dapA (DF947_13700, A0A317F0S3)
  L-aspartate 4-semialdehyde + pyruvate = (2S,4S)-4-hydroxy-2,3,4,5-tetrahydrodipicolinate + H2O + H(+) [RHEA:34171]
Step 4 of 4: 4-hydroxy-tetrahydrodipicolinate reductase (EC 1.17.1.8). Genes: dapB (DF947_16705, A0A317EZD2)
  (S)-2,3,4,5-tetrahydrodipicolinate + NAD(+) + H2O = (2S,4S)-4-hydroxy-2,3,4,5-tetrahydrodipicolinate + NADH + H(+) [RHEA:35323]
  (S)-2,3,4,5-tetrahydrodipicolinate + NADP(+) + H2O = (2S,4S)-4-hydroxy-2,3,4,5-tetrahydrodipicolinate + NADPH + H(+) [RHEA:35331]

Sub-pathway: DL-2,6-diaminopimelate from LL-2,6-diaminopimelate
Step 1 of 1: diaminopimelate epimerase (EC 5.1.1.7). Genes: dapF (DF947_10030, A0A317EZK2)
  (2S,6S)-2,6-diaminopimelate = meso-2,6-diaminopimelate [RHEA:15393]

Sub-pathway: L-lysine from DL-2,6-diaminopimelate
Step 1 of 1: diaminopimelate decarboxylase (EC 4.1.1.20). Genes: lysA (DF947_02570, A0A317F3V0)
  meso-2,6-diaminopimelate + H(+) = L-lysine + CO2 [RHEA:15101]

Pathway: L-lysine biosynthesis via DAP pathway (amino-acid biosynthesis) in Pedobacter paludis.
